Trans-zeatin biosynthesis

Organism: Citrus clementina
Source: Plant Reactome R-CCL-1119413; GO: trans-zeatin biosynthetic process (GO:0033466)

Inferred computationally, by protein orthology, from the curated rice pathway; names of forms and residue numbers follow that pathway's proteins.

Part of: Hormone signaling, transport, and metabolism; Regulation of leaf development

Steps (the source gives no order):

Step 1. isopentenyladenosine-5'-monophosphate+H2O->isopentenyladenine+D-ribose-5-phosphate
isopentenyladenosine-5'-monophosphate + H2O -> isopentenyladenine + R5P
Location: cytosol
Catalyst: LOC18038757
Where:
  isopentenyladenosine-5'-monophosphate = N(6)-(dimethylallyl)adenosine 5'-monophosphate
  isopentenyladenine = N(6)-dimethylallyladenine
  R5P = D-ribofuranose 5-phosphate(2-)

Step 2. trans-zeatin riboside monophosphate->trans-zeatin+D-ribose-5-phosphate
trans-zeatin riboside monophosphate -> trans-zeatin + R5P
Location: cytosol
Catalyst: LOC18038757
Where:
  trans-zeatin riboside monophosphate = 9-ribosyl-trans-zeatin 5'-monophosphate

Participating genes (1): LOC18038757